A KEGG organism pathway
Organism: Rheinheimera sp. D18 (Prokaryotes > Bacteria > other Gammaproteobacteria > Rheinheimera)
Projected from a reference pathway through KEGG orthologs, so not all of it need apply to this organism.

## Reaction sequence 1
1. UDP => dUDP. dUDP + Thioredoxin disulfide + H2O <=> Thioredoxin + UDP (R02018, EC 1.17.4.1). Catalysed by ribonucleoside-diphosphate reductase alpha chain: E0Z06_07720; ribonucleoside-diphosphate reductase beta chain: E0Z06_07715.
2. dUDP <=> dUTP. ATP + dUDP <=> ADP + dUTP (R02331, EC 2.7.4.6). Catalysed by nucleoside-diphosphate kinase: E0Z06_12670.
3. dUTP => dUMP. dUTP + H2O <=> dUMP + Diphosphate (R02100, EC 3.6.1.23). Catalysed by dUTP diphosphatase: E0Z06_13190.
4. dUMP => dTMP. dUMP + 5,10-Methylenetetrahydrofolate <=> Dihydrofolate + dTMP (R02101, EC 2.1.1.45). Catalysed by thymidylate synthase: E0Z06_10580.
5. dTMP => dTDP. ATP + dTMP <=> ADP + dTDP (R02094, EC 2.7.4.9). Catalysed by dTMP kinase: E0Z06_08110.
6. dTDP <=> dTTP. ATP + dTDP <=> ADP + dTTP (R02093, EC 2.7.4.6). Catalysed by nucleoside-diphosphate kinase: E0Z06_12670.

## Reaction sequence 2
1. UMP <=> UDP. ATP + UMP <=> ADP + UDP (R00158, EC 2.7.4.22). Catalysed by uridylate kinase: E0Z06_11510.
2. UDP <=> UTP. ATP + UDP <=> ADP + UTP (R00156, EC 2.7.4.6). Catalysed by nucleoside-diphosphate kinase: E0Z06_12670.
3. UTP => CTP. ATP + UTP + Ammonia <=> ADP + Orthophosphate + CTP (R00571, EC 6.3.4.2). Catalysed by CTP synthase: E0Z06_04230. Alternatively: ATP + UTP + L-Glutamine + H2O <=> ADP + Orthophosphate + CTP + L-Glutamate (R00573, EC 6.3.4.2). Catalysed by CTP synthase: E0Z06_04230.
4. CTP <=> CDP. ATP + CDP <=> ADP + CTP (R00570, EC 2.7.4.6). Catalysed by nucleoside-diphosphate kinase: E0Z06_12670.

## Reaction sequence 3
1. ADP => dADP. dADP + Thioredoxin disulfide + H2O <=> Thioredoxin + ADP (R02017, EC 1.17.4.1). Catalysed by ribonucleoside-diphosphate reductase alpha chain: E0Z06_07720; ribonucleoside-diphosphate reductase beta chain: E0Z06_07715.
2. dADP => dATP. ATP + dADP <=> ADP + dATP (R01137, EC 2.7.4.6). Catalysed by nucleoside-diphosphate kinase: E0Z06_12670.
3. New starting compound: GDP => dGDP. dGDP + Thioredoxin disulfide + H2O <=> GDP + Thioredoxin (R02019, EC 1.17.4.1). Catalysed by ribonucleoside-diphosphate reductase alpha chain: E0Z06_07720; ribonucleoside-diphosphate reductase beta chain: E0Z06_07715.
4. dGDP => dGTP. ATP + dGDP <=> ADP + dGTP (R01857, EC 2.7.4.6). Catalysed by nucleoside-diphosphate kinase: E0Z06_12670.
5. New starting compound: CDP => dCDP. dCDP + Thioredoxin disulfide + H2O <=> Thioredoxin + CDP (R02024, EC 1.17.4.1). Catalysed by ribonucleoside-diphosphate reductase alpha chain: E0Z06_07720; ribonucleoside-diphosphate reductase beta chain: E0Z06_07715.
6. dCDP <=> dCTP. ATP + dCDP <=> ADP + dCTP (R02326, EC 2.7.4.6). Catalysed by nucleoside-diphosphate kinase: E0Z06_12670.
7. New starting compound: UDP => dUDP. Reaction R02018 (E0Z06_07720, E0Z06_07715), as in step 1 of reaction sequence 1.
8. dUDP <=> dUTP. Reaction R02331 (E0Z06_12670), as in step 2 of reaction sequence 1.

## Reaction sequence 4
1. L-Glutamine => Carbamoyl phosphate. 2 ATP + L-Glutamine + HCO3- + H2O <=> 2 ADP + Orthophosphate + L-Glutamate + Carbamoyl phosphate (R00575, EC 6.3.5.5). Catalysed by carbamoyl-phosphate synthase large subunit: carB (E0Z06_03200); carbamoyl-phosphate synthase small subunit: carA (E0Z06_03195).
2. Carbamoyl phosphate => N-Carbamoyl-L-aspartate. Carbamoyl phosphate + L-Aspartate <=> Orthophosphate + N-Carbamoyl-L-aspartate (R01397, EC 2.1.3.2). Catalysed by aspartate carbamoyltransferase catalytic subunit: E0Z06_03735.
3. N-Carbamoyl-L-aspartate <=> (S)-Dihydroorotate. (S)-Dihydroorotate + H2O <=> N-Carbamoyl-L-aspartate (R01993, EC 3.5.2.3). Catalysed by dihydroorotase: E0Z06_01325.
4. (S)-Dihydroorotate <=> Orotate. (S)-Dihydroorotate + Quinone <=> Orotate + Hydroquinone (R01868, EC 1.3.5.2). Catalysed by dihydroorotate dehydrogenase: pyrD (E0Z06_07315).
5. Orotate + 5-Phospho-alpha-D-ribose 1-diphosphate <=> Orotidine 5'-phosphate. Orotidine 5'-phosphate + Diphosphate <=> Orotate + 5-Phospho-alpha-D-ribose 1-diphosphate (R01870, EC 2.4.2.10). Catalysed by orotate phosphoribosyltransferase: E0Z06_13205.
6. Orotidine 5'-phosphate => UMP. Orotidine 5'-phosphate <=> UMP + CO2 (R00965, EC 4.1.1.23). Catalysed by orotidine-5'-phosphate decarboxylase: E0Z06_07770.

## Further reactions
- Uracil => UMP. UMP + Diphosphate <=> Uracil + 5-Phospho-alpha-D-ribose 1-diphosphate (R00966, EC 2.4.2.9). Catalysed by uracil phosphoribosyltransferase: E0Z06_08945.
- UMP => Uridine. UMP + H2O <=> Uridine + Orthophosphate (R00963, EC 3.1.3.5). Catalysed by 5'-nucleotidase: E0Z06_06465; 5'/3'-nucleotidase: surE (E0Z06_04265).
- Uridine => UMP. ATP + Uridine <=> ADP + UMP (R00964, EC 2.7.1.48). Catalysed by uridine kinase: E0Z06_10905.
- UMP => Uracil. UMP + H2O <=> Uracil + D-Ribose 5-phosphate (R12955, EC 3.2.2.10). Catalysed by pyrimidine/purine-5'-nucleotide nucleosidase: E0Z06_03595.
- Uridine => UMP. UTP + Uridine <=> UDP + UMP (R00967). Catalysed by uridine kinase: E0Z06_10905.
- Uridine => UMP. GTP + Uridine <=> GDP + UMP (R00968, EC 2.7.1.48). Catalysed by uridine kinase: E0Z06_10905.
- Uridine => UMP. ITP + Uridine <=> IDP + UMP (R00970). Catalysed by uridine kinase: E0Z06_10905.
- Uridine => UMP. dGTP + Uridine <=> dGDP + UMP (R01880). Catalysed by uridine kinase: E0Z06_10905.
- Uridine => UMP. dTTP + Uridine <=> dTDP + UMP (R02097). Catalysed by uridine kinase: E0Z06_10905.
- Uridine => UMP. dCTP + Uridine <=> dCDP + UMP (R02327). Catalysed by uridine kinase: E0Z06_10905.
- Uridine => UMP. dUTP + Uridine <=> dUDP + UMP (R02332). Catalysed by uridine kinase: E0Z06_10905.
- dUMP => dUDP. ATP + dUMP <=> ADP + dUDP (R02098, EC 2.7.4.9). Catalysed by dTMP kinase: E0Z06_08110.
- dUMP => Deoxyuridine. dUMP + H2O <=> Deoxyuridine + Orthophosphate (R02102, EC 3.1.3.5). Catalysed by 5'-nucleotidase: E0Z06_06465; 5'/3'-nucleotidase: surE.
- Deoxyuridine => dUMP. ATP + Deoxyuridine <=> ADP + dUMP (R02099, EC 2.7.1.21). Catalysed by thymidine kinase: E0Z06_09715.
- Deoxyuridine <=> Uracil. Deoxyuridine + Orthophosphate <=> Uracil + 2-Deoxy-D-ribose 1-phosphate (R02484, EC 2.4.2.4). Catalysed by thymidine phosphorylase: deoA (E0Z06_00480).
- dTMP => Thymidine. dTMP + H2O <=> Thymidine + Orthophosphate (R01569, EC 3.1.3.5). Catalysed by 5'-nucleotidase: E0Z06_06465; 5'/3'-nucleotidase: surE.
- Thymidine => dTMP. ATP + Thymidine <=> ADP + dTMP (R01567, EC 2.7.1.21). Catalysed by thymidine kinase: E0Z06_09715.
- dTMP => Thymine. dTMP + H2O <=> Thymine + 2-Deoxy-D-ribose 1-phosphate (R12956, EC 3.2.2.10). Catalysed by pyrimidine/purine-5'-nucleotide nucleosidase: E0Z06_03595.
- Thymidine <=> Thymine + 2-Deoxy-D-ribose 1-phosphate. Thymidine + Orthophosphate <=> Thymine + 2-Deoxy-D-ribose 1-phosphate (R01570, EC 2.4.2.4). Catalysed by thymidine phosphorylase: deoA.
- dTTP => dTMP. dTTP + H2O <=> dTMP + Diphosphate (R11323, EC 3.6.1.9, 3.6.1.-). Catalysed by nucleoside triphosphate diphosphatase: E0Z06_04220; nucleoside triphosphate pyrophosphatase: E0Z06_13930.
- UTP => UMP. UTP + H2O <=> UMP + Diphosphate (R00662, EC 3.6.1.9, 3.6.1.-). Catalysed by nucleoside triphosphate diphosphatase: E0Z06_04220; nucleoside triphosphate pyrophosphatase: E0Z06_13930; UTP pyrophosphatase: E0Z06_00470.
- UTP => dUTP. UTP + Formate <=> dUTP + CO2 + H2O (R11635, EC 1.1.98.6). Catalysed by ribonucleoside-triphosphate reductase (formate): nrdD (E0Z06_09245).
- CTP => CMP. CTP + H2O <=> CMP + Diphosphate (R00515, EC 3.6.1.9, 3.6.1.-). Catalysed by nucleoside triphosphate diphosphatase: E0Z06_04220; nucleoside triphosphate pyrophosphatase: E0Z06_13930.
- CMP => Cytosine. CMP + H2O <=> Cytosine + D-Ribose 5-phosphate (R00510, EC 3.2.2.10). Catalysed by pyrimidine/purine-5'-nucleotide nucleosidase: E0Z06_03595.
- Cytidine => CMP. ATP + Cytidine <=> ADP + CMP (R00513, EC 2.7.1.48). Catalysed by uridine kinase: E0Z06_10905.
- CMP => Cytidine. CMP + H2O <=> Cytidine + Orthophosphate (R00511, EC 3.1.3.5). Catalysed by 5'-nucleotidase: E0Z06_06465; 5'/3'-nucleotidase: surE.
- Cytidine => CMP. UTP + Cytidine <=> UDP + CMP (R00516). Catalysed by uridine kinase: E0Z06_10905.
- CMP <=> CDP. ATP + CMP <=> ADP + CDP (R00512, EC 2.7.4.25). Catalysed by CMP/dCMP kinase: E0Z06_07745.
- dCMP => Deoxycytidine. dCMP + H2O <=> Deoxycytidine + Orthophosphate (R01664, EC 3.1.3.5). Catalysed by 5'-nucleotidase: E0Z06_06465; 5'/3'-nucleotidase: surE.
- dCMP <=> dCDP. ATP + dCMP <=> ADP + dCDP (R01665, EC 2.7.4.25). Catalysed by CMP/dCMP kinase: E0Z06_07745.
- 2'-Deoxy-5-hydroxymethylcytidine-5'-diphosphate => 2'-Deoxy-5-hydroxymethylcytidine-5'-triphosphate. 2'-Deoxy-5-hydroxymethylcytidine-5'-diphosphate + ATP <=> 2'-Deoxy-5-hydroxymethylcytidine-5'-triphosphate + ADP (R00139, EC 2.7.4.6). Catalysed by nucleoside-diphosphate kinase: E0Z06_12670.
- Deoxycytidine => Deoxyuridine. Deoxycytidine + H2O <=> Deoxyuridine + Ammonia (R02485, EC 3.5.4.5). Catalysed by cytidine deaminase: E0Z06_00475.
- dCTP => dUTP. dCTP + H2O <=> dUTP + Ammonia (R02325, EC 3.5.4.13). Catalysed by dCTP deaminase: E0Z06_06955.
- Cytidine => CMP. GTP + Cytidine <=> GDP + CMP (R00517, EC 2.7.1.48). Catalysed by uridine kinase: E0Z06_10905.
- Cytidine => CMP. dATP + Cytidine <=> dADP + CMP (R01548). Catalysed by uridine kinase: E0Z06_10905.
- Cytidine => Uridine. Cytidine + H2O <=> Uridine + Ammonia (R01878, EC 3.5.4.5). Catalysed by cytidine deaminase: E0Z06_00475.
- Cytidine => CMP. dGTP + Cytidine <=> dGDP + CMP (R02091). Catalysed by uridine kinase: E0Z06_10905.
- Cytidine => CMP. dCTP + Cytidine <=> dCDP + CMP (R02371). Catalysed by uridine kinase: E0Z06_10905.
- Cytidine => CMP. dUTP + Cytidine <=> dUDP + CMP (R02372). Catalysed by uridine kinase: E0Z06_10905.
- CTP => dCTP. CTP + Formate <=> dCTP + CO2 + H2O (R11636, EC 1.1.98.6). Catalysed by ribonucleoside-triphosphate reductase (formate): nrdD.
- 3'-UMP => Uridine. 3'-UMP + H2O <=> Uridine + Orthophosphate (R01877, EC 3.1.3.6). Catalysed by 5'/3'-nucleotidase: surE.
- 3'-CMP => Cytidine. 3'-CMP + H2O <=> Cytidine + Orthophosphate (R02370, EC 3.1.3.6). Catalysed by 5'/3'-nucleotidase: surE.

The pathway described above: Pyrimidine metabolism - Rheinheimera sp. D18
KEGG pathway rhh00240
Class: Metabolism > Nucleotide metabolism

## Modules complete in this genome
- Pyrimidine ribonucleotide biosynthesis, UMP => UDP/UTP,CDP/CTP (M00052)
- Deoxyribonucleotide biosynthesis, ADP/GDP/CDP/UDP => dATP/dGTP/dCTP/dUTP (M00053)
- Pyrimidine deoxyribonucleotide biosynthesis, UDP => dTTP (M00938)
